One subsystem of 16bestgem Saccharina latissima FEMALE, a genome-scale metabolic model of Saccharina latissima: 11 reactions and 70 genes.

- 2-phospho-D-glycerate ⇌ phosphoenolpyruvate + H2O in the cytosol. 2-Phospho-D-glycerate hydro-lyase, encoded by (S_latissima_F_contig1728_4737_1) or (S_latissima_F_contig852_16417_1) or (S_latissima_F_contig3633_10522_1) or (S_latissima_F_contig714_15008_1).
- H+ + phosphoenolpyruvate + ADP → pyruvate + ATP in the cytosol. ATP:pyruvate O2-phosphotransferase, encoded by (S_latissima_F_contig1987_5863_1) or (S_latissima_F_contig3892_10900_1) or (S_latissima_F_contig340_10161_1) or (S_latissima_F_contig2708_8459_1) or (S_latissima_F_contig1409_2996_1).
- 2-phospho-D-glycerate ⇌ 3-phospho-D-glycerate in the cytosol. 2-Phospho-D-glycerate 2,3-phosphomutase, encoded by (S_latissima_F_contig869_16549_1) or (S_latissima_F_contig122_1711_1) or (S_latissima_F_contig766_15516_1) or (S_latissima_F_contig8_15874_1 and S_latissima_F_contig412_11336_1) or (S_latissima_F_contig140_2959_1) or (S_latissima_F_contig412_11336_1) or (S_latissima_F_contig278_8630_1) or (S_latissima_F_contig241_7569_1) or (S_latissima_F_contig113_1073_1) or (S_latissima_F_contig1765_4887_1) or (S_latissima_F_contig1451_3298_1) or (S_latissima_F_contig376_10701_1).
- 3-phospho-D-glycerate + ATP ⇌ 3-phospho-D-glyceroyl phosphate + ADP in the cytosol. ATP:3-phospho-D-glycerate 1-phosphotransferase, encoded by (S_latissima_F_contig1531_3731_1) or (S_latissima_F_contig191_5523_1) or (S_latissima_F_contig71_14946_1) or (S_latissima_F_contig1091_740_1) or (S_latissima_F_contig609_13915_1) or (S_latissima_F_contig188_5360_1) or (S_latissima_F_contig114_1157_1) or (S_latissima_F_contig1533_3742_1 and S_latissima_F_contig188_5360_1).
- D-glyceraldehyde 3-phosphate + phosphate + NAD+ ⇌ H+ + 3-phospho-D-glyceroyl phosphate + NADH in the cytosol. D-Glyceraldehyde-3-phosphate:NAD+ oxidoreductase(phosphorylating), encoded by (S_latissima_F_contig499_12507_1) or (S_latissima_F_contig716_15027_1) or (S_latissima_F_contig108_662_1) or (S_latissima_F_contig781_15688_1) or (S_latissima_F_contig2288_7072_1) or (S_latissima_F_contig1375_2788_1) or (S_latissima_F_contig621_14029_1) or (S_latissima_F_contig108_662_1 and S_latissima_F_contig1375_2788_1).
- 2-phospho-D-glycerate ⇌ 3-phospho-D-glycerate in the cytosol. 2-Phospho-D-glycerate 2,3-phosphomutase, encoded by (S_latissima_F_contig1537_3756_1) or (S_latissima_F_contig122_1711_1) or (S_latissima_F_contig62_14000_1) or (S_latissima_F_contig869_16549_1) or (S_latissima_F_contig766_15516_1) or (S_latissima_F_contig241_7569_1) or (S_latissima_F_contig376_10701_1) or (S_latissima_F_contig1765_4887_1) or (S_latissima_F_contig412_11336_1) or (S_latissima_F_contig8_15874_1 and S_latissima_F_contig412_11336_1).
- α-D-glucose 6-phosphate ⇌ β-D-fructofuranose 6-phosphate in the cytosol. beta-D-Glucose 6-phosphate ketol-isomerase, encoded by (S_latissima_F_contig1618_4210_1) or (S_latissima_F_contig2287_7071_1) or (S_latissima_F_contig42_11440_1) or (S_latissima_F_contig618_13994_1) or (S_latissima_F_contig1618_4210_1 and S_latissima_F_contig2287_7071_1).
- ATP + β-D-fructofuranose 6-phosphate → H+ + ADP + β-D-fructofuranose 1,6-bisphosphate in the cytosol. 6-phosphofructokinase, encoded by (S_latissima_F_contig1251_1919_1 and S_latissima_F_contig448_11890_1) or (S_latissima_F_contig448_11890_1) or (S_latissima_F_contig1383_2839_1 and S_latissima_F_contig4033_11188_1) or (S_latissima_F_contig1251_1919_1) or (S_latissima_F_contig1195_1522_1) or (S_latissima_F_contig827_16132_1).
- β-D-fructofuranose 1,6-bisphosphate ⇌ D-glyceraldehyde 3-phosphate + glycerone phosphate in the cytosol. 1,6-Diphosphofructose aldolase, encoded by (S_latissima_F_contig845_16328_1) or (S_latissima_F_contig1303_2305_1 and S_latissima_F_contig1303_2304_1) or (S_latissima_F_contig1931_5635_1) or (S_latissima_F_contig233_7257_1) or (S_latissima_F_contig1816_5121_1) or (S_latissima_F_contig849_16365_1) or (S_latissima_F_contig1022_201_1) or (S_latissima_F_contig1314_2396_1) or (S_latissima_F_contig504_12655_1) or (S_latissima_F_contig1303_2304_1) or (S_latissima_F_contig1303_2305_1) or (S_latissima_F_contig504_12655_1 and S_latissima_F_contig1022_201_1) or (S_latissima_F_contig826_16117_1) or (S_latissima_F_contig1303_2306_1).
- D-glyceraldehyde 3-phosphate ⇌ glycerone phosphate in the cytosol. D-Glyceraldehyde-3-phosphate ketol-isomerase, encoded by (S_latissima_F_contig621_14029_1) or (S_latissima_F_contig108_662_1) or (S_latissima_F_contig1225_1744_1) or (S_latissima_F_contig1269_2040_1 and S_latissima_F_contig1225_1744_1) or (S_latissima_F_contig188_5360_1) or (S_latissima_F_contig1269_2040_1).
- β-D-fructofuranose 1,6-bisphosphate + H2O → β-D-fructofuranose 6-phosphate + phosphate in the cytosol. D-fructose 1,6-diphosphatase, encoded by (S_latissima_F_contig1341_2537_1) or (S_latissima_F_contig356_10394_1) or (S_latissima_F_contig102_191_1) or (S_latissima_F_contig5_12533_1) or (S_latissima_F_contig31_9476_1) or (S_latissima_F_contig606_13884_1) or (S_latissima_F_contig713_14991_1) or (S_latissima_F_contig2210_6821_1) or (S_latissima_F_contig31_9476_1 and S_latissima_F_contig356_10394_1).

Subsystem: glycolysis I (from glucose 6-phosphate)